Amino sugar and nucleotide sugar metabolism - Francisella opportunistica
KEGG pathway foo00520
Organism: Francisella opportunistica (Prokaryotes > Bacteria > other Gammaproteobacteria > Francisella)
Projected from a reference pathway through KEGG orthologs, so not all of it need apply to this organism.
Class: Metabolism > Glycan biosynthesis and metabolism

UDP-MurNAc biosynthesis, Fru-6P => UDP-MurNAc (module M00995, complete in this genome):
(1) D-Fructose 6-phosphate => D-Glucosamine 6-phosphate. L-Glutamine + D-Fructose 6-phosphate <=> L-Glutamate + D-Glucosamine 6-phosphate (R00768, EC 2.6.1.16). Catalysed by glutamine---fructose-6-phosphate transaminase (isomerizing): glmS (CGC45_06590), CGC45_03475.
(2) D-Glucosamine 6-phosphate <=> alpha-D-Glucosamine 1-phosphate. alpha-D-Glucosamine 1-phosphate <=> D-Glucosamine 6-phosphate (R02060, EC 5.4.2.10). Catalysed by phosphoglucosamine mutase: CGC45_08080.
(3) alpha-D-Glucosamine 1-phosphate => N-Acetyl-alpha-D-glucosamine 1-phosphate. Acetyl-CoA + alpha-D-Glucosamine 1-phosphate <=> CoA + N-Acetyl-alpha-D-glucosamine 1-phosphate (R05332, EC 2.3.1.157). Catalysed by bifunctional UDP-N-acetylglucosamine pyrophosphorylase / glucosamine-1-phosphate N-acetyltransferase: glmU (CGC45_06595).
(4) N-Acetyl-alpha-D-glucosamine 1-phosphate => UDP-N-acetyl-alpha-D-glucosamine. UTP + N-Acetyl-alpha-D-glucosamine 1-phosphate <=> Diphosphate + UDP-N-acetyl-alpha-D-glucosamine (R00416, EC 2.7.7.23). Catalysed by bifunctional UDP-N-acetylglucosamine pyrophosphorylase / glucosamine-1-phosphate N-acetyltransferase: glmU.
(5) UDP-N-acetyl-alpha-D-glucosamine => UDP-N-acetyl-3-(1-carboxyvinyl)-D-glucosamine. Phosphoenolpyruvate + UDP-N-acetyl-alpha-D-glucosamine <=> UDP-N-acetyl-3-(1-carboxyvinyl)-D-glucosamine + Orthophosphate (R00660, EC 2.5.1.7). Catalysed by UDP-N-acetylglucosamine 1-carboxyvinyltransferase: CGC45_06790.
(6) UDP-N-acetyl-3-(1-carboxyvinyl)-D-glucosamine => UDP-N-acetylmuramate. UDP-N-acetylmuramate + NAD+ <=> UDP-N-acetyl-3-(1-carboxyvinyl)-D-glucosamine + NADH + H+ (R03191, EC 1.3.1.98). Catalysed by UDP-N-acetylmuramate dehydrogenase: murB (CGC45_06785). Alternatively: UDP-N-acetylmuramate + NADP+ <=> UDP-N-acetyl-3-(1-carboxyvinyl)-D-glucosamine + NADPH + H+ (R03192, EC 1.3.1.98). Catalysed by UDP-N-acetylmuramate dehydrogenase: murB.

UDP-Glc biosynthesis, Glc => UDP-Glc (module M00549, complete in this genome):
(1) alpha-D-Glucose => alpha-D-Glucose 6-phosphate. ATP + alpha-D-Glucose <=> ADP + alpha-D-Glucose 6-phosphate (R01786, EC 2.7.1.2). Catalysed by glucokinase: glk (CGC45_06740); glucokinase: CGC45_02675, CGC45_02670.
(2) alpha-D-Glucose 6-phosphate <=> D-Glucose 1-phosphate. D-Glucose 1-phosphate <=> alpha-D-Glucose 6-phosphate (R00959, EC 5.4.2.2). Catalysed by phosphoglucomutase: CGC45_06435.
(3) D-Glucose 1-phosphate <=> UDP-glucose. UTP + D-Glucose 1-phosphate <=> Diphosphate + UDP-glucose (R00289, EC 2.7.7.9). Catalysed by UTP--glucose-1-phosphate uridylyltransferase: galU (CGC45_04980).

GDP-Man biosynthesis, Fru-6P => GDP-Man (module M01000, complete in this genome):
(1) D-Fructose 6-phosphate <=> D-Mannose 6-phosphate. D-Mannose 6-phosphate <=> D-Fructose 6-phosphate (R00772, EC 5.3.1.8). Catalysed by mannose-6-phosphate isomerase: CGC45_06975.
(2) D-Mannose 6-phosphate <=> D-Mannose 1-phosphate (R01818, EC 5.4.2.8). Catalysed by phosphomannomutase: CGC45_01905.
(3) D-Mannose 1-phosphate <=> GDP-mannose. GTP + D-Mannose 1-phosphate <=> Diphosphate + GDP-mannose (R00885, EC 2.7.7.13). Catalysed by mannose-1-phosphate guanylyltransferase: CGC45_01900.

UDP-Gal biosynthesis, Gal => UDP-Gal (module M00554, complete in this genome):
(1) alpha-D-Galactose => alpha-D-Galactose 1-phosphate. ATP + alpha-D-Galactose <=> ADP + alpha-D-Galactose 1-phosphate (R01092, EC 2.7.1.6). Catalysed by galactokinase: galK (CGC45_04800).
(2) alpha-D-Galactose 1-phosphate <=> UDP-alpha-D-galactose. UDP-glucose + alpha-D-Galactose 1-phosphate <=> D-Glucose 1-phosphate + UDP-alpha-D-galactose (R00955, EC 2.7.7.12). Catalysed by UDPglucose--hexose-1-phosphate uridylyltransferase: CGC45_04795.

Further reactions:
  1,6-Anhydro-N-acetyl-beta-muramate => N-Acetylmuramic acid 6-phosphate. ATP + 1,6-Anhydro-N-acetyl-beta-muramate + H2O <=> ADP + N-Acetylmuramic acid 6-phosphate (R12755, EC 2.7.1.170). Catalysed by anhydro-N-acetylmuramic acid kinase: CGC45_02335.
  UDP-glucose <=> UDP-alpha-D-galactose (R00291, EC 5.1.3.2). Catalysed by UDP-glucose 4-epimerase: galE (CGC45_03025).
  UDP-N-acetyl-alpha-D-glucosamine <=> UDP-N-acetyl-D-galactosamine (R00418, EC 5.1.3.7). Catalysed by UDP-N-acetylglucosamine/UDP-N-acetyl-alpha-D-glucosaminouronate 4-epimerase: CGC45_01785.
  Chitin => N-Acetyl-D-glucosamine. Chitin + H2O <=> N-Acetyl-D-glucosamine + Chitin (R01206, EC 3.2.1.14). Catalysed by chitinase: CGC45_08570, CGC45_02730.
  N-Acetyl-D-glucosamine 6-phosphate => D-Glucosamine 6-phosphate. N-Acetyl-D-glucosamine 6-phosphate + H2O <=> D-Glucosamine 6-phosphate + Acetate (R02059, EC 3.5.1.25). Catalysed by N-acetylglucosamine-6-phosphate deacetylase: nagA (CGC45_05510).
  Chitin => Chitobiose. Chitin + H2O <=> Chitobiose + Chitin (R02334, EC 3.2.1.14). Catalysed by chitinase: CGC45_08570, CGC45_02730.
  Chitobiose => N-Acetyl-D-glucosamine. Chitobiose + H2O <=> 2 N-Acetyl-D-glucosamine (R00022, EC 3.2.1.52). Catalysed by beta-N-acetylhexosaminidase: CGC45_04225.
  N-Acetylmuramic acid 6-phosphate <=> N-Acetyl-D-glucosamine 6-phosphate. (R)-Lactate + N-Acetyl-D-glucosamine 6-phosphate <=> N-Acetylmuramic acid 6-phosphate + H2O (R08555, EC 4.2.1.126). Catalysed by N-acetylmuramic acid 6-phosphate etherase: murQ (CGC45_01385).
  alpha-D-Glucose 6-phosphate <=> beta-D-Fructose 6-phosphate (R02740, EC 5.3.1.9). Catalysed by glucose-6-phosphate isomerase: CGC45_05865.
  alpha-D-Glucose 6-phosphate <=> D-Fructose 6-phosphate (R13199, EC 5.3.1.9). Catalysed by glucose-6-phosphate isomerase: CGC45_05865.
  D-Glucose 1-phosphate <=> ADP-glucose. ATP + D-Glucose 1-phosphate <=> Diphosphate + ADP-glucose (R00948, EC 2.7.7.27). Catalysed by glucose-1-phosphate adenylyltransferase: glgC (CGC45_06430).
  GDP-L-fucose <=> GDP-4-dehydro-6-deoxy-D-mannose. GDP-L-fucose + NADP+ <=> GDP-4-dehydro-6-deoxy-D-mannose + NADPH + H+ (R05692, EC 1.1.1.271). Catalysed by GDP-L-fucose synthase: CGC45_03115.
  D-Fructose => D-Fructose 6-phosphate. ATP + D-Fructose <=> ADP + D-Fructose 6-phosphate (R00760, EC 2.7.1.4). Catalysed by fructokinase: CGC45_05945.

Other genes on the map:
  CGC45_01775: nucleotide sugar dehydrogenase [K02474; EC 1.1.1.136, 1.1.1.-]
  CGC45_01745: polysaccharide biosynthesis protein [K15912; EC 4.2.1.135]
  gmd (CGC45_03110): GDP-mannose 4,6-dehydratase [K01711; EC 4.2.1.47]

Modules complete in this genome:
  UDP-Glc biosynthesis, Glc => UDP-Glc (M00549)
  UDP-Gal biosynthesis, Gal => UDP-Gal (M00554)
  UDP-GlcNAc biosynthesis, prokaryotes, Fru-6P => UDP-GlcNAc (M00909)
  UDP-MurNAc biosynthesis, Fru-6P => UDP-MurNAc (M00995)
  GDP-Man biosynthesis, Fru-6P => GDP-Man (M01000)
